Pyruvate fermentation in Natronoflexus pectinivorans

Class: Fermentation. Proteins placed by automatic annotation (unreviewed entries).

Sub-pathway: formate from pyruvate
Step 1 of 1: formate C-acetyltransferase (EC 2.3.1.54). Genes: EV194_105257 (A0A4R2GIN5)
  formate + acetyl-CoA = pyruvate + CoA [RHEA:11844]
